Organism: Colius striatus. Proteins placed by automatic annotation (unreviewed entries).

Sub-pathway: (S)-3-hydroxy-3-methylglutaryl-CoA from 3-isovaleryl-CoA
Step 2 of 3: methylcrotonoyl-CoA carboxylase (EC 6.4.1.4). Genes: N325_07499 (A0A091JTA0)
  3-methylbut-2-enoyl-CoA + hydrogencarbonate + ATP = 3-methyl-(2E)-glutaconyl-CoA + ADP + phosphate + H(+) [RHEA:13589]

Pathway: L-leucine degradation (amino-acid degradation) in Colius striatus.
